4 hydroxyphenylacetate catabolism in Loktanella fryxellensis DSM 16213
Subsystem of EMBL GEMs Loktanella fryxellensis DSM 16213, a genome-scale metabolic model of Loktanella fryxellensis DSM 16213. It holds 7 reactions and 4 genes.
The model file names no subsystems; reactions are grouped by the subsystem or pathway that their identifiers have in BiGG, VMH, KEGG or MetaCyc, so a group may be only a fragment of its pathway.

1. 4 hydroxyphenylacetate 3 monooxygenase FADH2 (4HOXPACMOF), EC 1.14.14.9
   FADH2 + O2 + 4-Hydroxyphenylacetate => FAD + H2O + 3-4-Dihydroxyphenylacetate  (cytosol)
   Genes: WP_089905278.1

2. 3 4 dihydroxyphenylacetate 2 3 dioxygenase (DHPDO), EC 1.13.11.15
   O2 + 3-4-Dihydroxyphenylacetate => H+ + 2-Hydroxy-5-carboxymethylmuconate-Semialdehyde  (cytosol)

3. 4 carboxy 2 hydroxymuconate 6 semialdehyde dehydrogenase (CMCMSAD), EC 1.2.1.60
   H2O + NAD+ + 2-Hydroxy-5-carboxymethylmuconate-Semialdehyde => 2 H+ + NADH + 5-Carboxymethyl-2-hydroxymuconate  (cytosol)

4. 4 hydroxyphenylacetate 3 monooxygenase nadh (HPA3MO), EC 1.14.14.9
   H+ + NADH + O2 + 4-Hydroxyphenylacetate => H2O + NAD+ + 3-4-Dihydroxyphenylacetate  (cytosol)
   Genes: WP_089905274.1 or WP_089905278.1

5. 5 carboxy 2 oxohept 3 enedioate decarboxylation (OPTCCL)
   H+ + 5-Carboxy-2-oxohept-3-enedioate => CO2 + 2-Hydroxyhepta-2-4-dienedioate  (cytosol)
   Genes: WP_089900445.1

6. 2hh24dd hydratase (2HH24DDH)
   H2O + 2-Hydroxyhepta-2-4-dienedioate => 4-Hydroxy-2-ketopimelate  (cytosol)

7. 4h2kpi Lyase (4H2KPILY), EC 4.1.2.52
   4-Hydroxy-2-ketopimelate => Pyruvate + Succinic semialdehyde  (cytosol)
   Genes: WP_089897732.1